Gut microbiome atlas model msp_1207: Transport
Organism: unclassified Bacteroides (metagenomic species pangenome msp_1207)
158 reactions.
The model file names no subsystems; reactions are grouped by the subsystem or pathway that their identifiers have in BiGG, VMH, KEGG or MetaCyc, so a group may be only a fragment of its pathway.

- 2 Cytochrome c2+ [cytosol] + 2 H+ [extracellular] + H2O2 [extracellular] -> 2 Cytochrome c3+ [cytosol] + 2 H2O [extracellular]. cytochrome-c peroxidase (EC 1.11.1.5), no gene assigned.
- Cl- [boundary] <-> Cl- [cytosol]. t_Cl, no gene assigned.
- Sulfate [boundary] <-> Sulfate [cytosol]. t_Sulfate, no gene assigned.
- Cu2+ [boundary] <-> Cu2+ [cytosol]. t_Cu2+, no gene assigned.
- Mg [boundary] <-> Mg [cytosol]. t_Mg, no gene assigned.
- Ca2+ [boundary] <-> Ca2+ [cytosol]. t_Ca2+, no gene assigned.
- NH3 [boundary] <-> NH3 [cytosol]. t_NH3, no gene assigned.
- H2O [boundary] <-> H2O [cytosol]. t_H2O, no gene assigned.
- Biomass [boundary] <-> Biomass [cytosol]. t_Biomass, no gene assigned.
- D-Lactate [boundary] <-> D-Lactate [cytosol]. t_D-Lactate, no gene assigned.
- Formate [boundary] <-> Formate [cytosol]. t_Formate, no gene assigned.
- H2 [boundary] <-> H2 [cytosol]. t_H2, no gene assigned.
- Nitrite [boundary] <-> Nitrite [cytosol]. t_Nitrite, no gene assigned.
- Phosphate [boundary] <-> Phosphate [cytosol]. t_Phosphate, no gene assigned.
- Propionate [boundary] <-> Propionate [cytosol]. t_Propionate, no gene assigned.
- O2 [boundary] <-> O2 [cytosol]. t_O2, no gene assigned.
- D-Glucose [boundary] <-> D-Glucose [cytosol]. t_D-Glucose, no gene assigned.
- CO2 [boundary] <-> CO2 [cytosol]. t_CO2, no gene assigned.
- Acetate [boundary] <-> Acetate [cytosol]. t_Acetate, no gene assigned.
- Succinate [boundary] <-> Succinate [cytosol]. t_Succinate, no gene assigned.
- H2S [boundary] <-> H2S [cytosol]. t_H2S, no gene assigned.
- Fe2+ [boundary] <-> Fe2+ [cytosol]. t_Fe2, no gene assigned.
- fe3 [boundary] <-> fe3 [cytosol]. t_fe3, no gene assigned.
- Acetaldehyde [boundary] <-> Acetaldehyde [cytosol]. t_Acetaldehyde, no gene assigned.
- Adenosine [boundary] <-> Adenosine [cytosol]. t_Adenosine, no gene assigned.
- AMP [boundary] <-> AMP [cytosol]. t_AMP, no gene assigned.
- Amylotriose [boundary] <-> Amylotriose [cytosol]. t_Amylotriose, no gene assigned.
- BIOT [boundary] <-> BIOT [cytosol]. t_BIOT, no gene assigned.
- Choline [boundary] <-> Choline [cytosol]. t_Choline, no gene assigned.
- Cytidine [boundary] <-> Cytidine [cytosol]. t_Cytidine, no gene assigned.
- Cytosine [boundary] <-> Cytosine [cytosol]. t_Cytosine, no gene assigned.
- D-Alanine [boundary] <-> D-Alanine [cytosol]. t_DAlanine, no gene assigned.
- Deoxycytidine [boundary] <-> Deoxycytidine [cytosol]. t_Deoxycytidine, no gene assigned.
- Deoxyguanosine [boundary] <-> Deoxyguanosine [cytosol]. t_Deoxyguanosine, no gene assigned.
- Deoxyinosine [boundary] <-> Deoxyinosine [cytosol]. t_Deoxyinosine, no gene assigned.
- Deoxyuridine [boundary] <-> Deoxyuridine [cytosol]. t_Deoxyuridine, no gene assigned.
- D-Ribose [boundary] <-> D-Ribose [cytosol]. t_DRibose, no gene assigned.
- D-Serine [boundary] <-> D-Serine [cytosol]. t_DSerine, no gene assigned.
- GLUM [boundary] <-> GLUM [cytosol]. t_GLUM, no gene assigned.
- Glycerol [boundary] <-> Glycerol [cytosol]. t_Glycerol, no gene assigned.
- GSH [boundary] <-> GSH [cytosol]. t_GSH, no gene assigned.
- Guanine [boundary] <-> Guanine [cytosol]. t_Guanine, no gene assigned.
- H2S2O3 [boundary] <-> H2S2O3 [cytosol]. t_H2S2O3, no gene assigned.
- Heme [boundary] <-> Heme [cytosol]. t_Heme, no gene assigned.
- Homocysteine [boundary] <-> Homocysteine [cytosol]. t_Homocysteine, no gene assigned.
- HYXN [boundary] <-> HYXN [cytosol]. t_HYXN, no gene assigned.
- Inosine [boundary] <-> Inosine [cytosol]. t_Inosine, no gene assigned.
- LACT [boundary] <-> LACT [cytosol]. t_LACT, no gene assigned.
- L-Alanine [boundary] <-> L-Alanine [cytosol]. t_LAlanine, no gene assigned.
- L-Arabinose [boundary] <-> L-Arabinose [cytosol]. t_LArabinose, no gene assigned.
- L-Arginine [boundary] <-> L-Arginine [cytosol]. t_LArginine, no gene assigned.
- L-Asparagine [boundary] <-> L-Asparagine [cytosol]. t_LAsparagine, no gene assigned.
- L-Aspartate [boundary] <-> L-Aspartate [cytosol]. t_LAspartate, no gene assigned.
- L-Cysteine [boundary] <-> L-Cysteine [cytosol]. t_LCysteine, no gene assigned.
- L-Glutamate [boundary] <-> L-Glutamate [cytosol]. t_LGlutamate, no gene assigned.
- L-Glutamine [boundary] <-> L-Glutamine [cytosol]. t_LGlutamine, no gene assigned.
- L-Histidine [boundary] <-> L-Histidine [cytosol]. t_LHistidine, no gene assigned.
- L-Inositol [boundary] <-> L-Inositol [cytosol]. t_LInositol, no gene assigned.
- L-Isoleucine [boundary] <-> L-Isoleucine [cytosol]. t_LIsoleucine, no gene assigned.
- L-Leucine [boundary] <-> L-Leucine [cytosol]. t_LLeucine, no gene assigned.
- L-Lysine [boundary] <-> L-Lysine [cytosol]. t_LLysine, no gene assigned.
- L-Methionine [boundary] <-> L-Methionine [cytosol]. t_LMethionine, no gene assigned.
- L-Phenylalanine [boundary] <-> L-Phenylalanine [cytosol]. t_LPhenylalanine, no gene assigned.
- L-Threonine [boundary] <-> L-Threonine [cytosol]. t_LThreonine, no gene assigned.
- L-Tryptophan [boundary] <-> L-Tryptophan [cytosol]. t_LTryptophan, no gene assigned.
- L-Tyrosine [boundary] <-> L-Tyrosine [cytosol]. t_LTyrosine, no gene assigned.
- L-Valine [boundary] <-> L-Valine [cytosol]. t_LValine, no gene assigned.
- Maltose [boundary] <-> Maltose [cytosol]. t_Maltose, no gene assigned.
- Niacin [boundary] <-> Niacin [cytosol]. t_Niacin, no gene assigned.
- Ornithine [boundary] <-> Ornithine [cytosol]. t_Ornithine, no gene assigned.
- PPi [boundary] <-> PPi [cytosol]. t_PPi, no gene assigned.
- Pyridoxol [boundary] <-> Pyridoxol [cytosol]. t_Pyridoxol, no gene assigned.
- XAN [boundary] <-> XAN [cytosol]. t_XAN, no gene assigned.
- 5'-Deoxyadenosine [boundary] <-> 5'-Deoxyadenosine [cytosol]. t_5Deoxyadenosine, no gene assigned.
- Acetoacetate [boundary] <-> Acetoacetate [cytosol]. t_Acetoacetate, no gene assigned.
- Calomide [boundary] <-> Calomide [cytosol]. t_Calomide, no gene assigned.
- Carnosine [boundary] <-> Carnosine [cytosol]. t_Carnosine, no gene assigned.
- Cbl [boundary] <-> Cbl [cytosol]. t_Cbl, no gene assigned.
- Citrate [boundary] <-> Citrate [cytosol]. t_Citrate, no gene assigned.
- Cys-Gly [boundary] <-> Cys-Gly [cytosol]. t_CysGly, no gene assigned.
- Dulcose [boundary] <-> Dulcose [cytosol]. t_Dulcose, no gene assigned.
- Glycine [boundary] <-> Glycine [cytosol]. t_Glycine, no gene assigned.
- Glycolaldehyde [boundary] <-> Glycolaldehyde [cytosol]. t_Glycolaldehyde, no gene assigned.
- L-Proline [boundary] <-> L-Proline [cytosol]. t_LProline, no gene assigned.
- Maltohexaose [boundary] <-> Maltohexaose [cytosol]. t_Maltohexaose, no gene assigned.
- Methanol [boundary] <-> Methanol [cytosol]. t_Methanol, no gene assigned.
- N-Acetyl-D-glucosamine [boundary] <-> N-Acetyl-D-glucosamine [cytosol]. t_NAcetylDglucosamine, no gene assigned.
- PM [boundary] <-> PM [cytosol]. t_PM, no gene assigned.
- Putrescine [boundary] <-> Putrescine [cytosol]. t_Putrescine, no gene assigned.
- Pyridoxal [boundary] <-> Pyridoxal [cytosol]. t_Pyridoxal, no gene assigned.
- Riboflavin [boundary] <-> Riboflavin [cytosol]. t_Riboflavin, no gene assigned.
- Sorbitol [boundary] <-> Sorbitol [cytosol]. t_Sorbitol, no gene assigned.
- Spermidine [boundary] <-> Spermidine [cytosol]. t_Spermidine, no gene assigned.
- Sucrose [boundary] <-> Sucrose [cytosol]. t_Sucrose, no gene assigned.
- Taurine [boundary] <-> Taurine [cytosol]. t_Taurine, no gene assigned.
- Thiamin [boundary] <-> Thiamin [cytosol]. t_Thiamin, no gene assigned.
- Thymidine [boundary] <-> Thymidine [cytosol]. t_Thymidine, no gene assigned.
- Thyminose [boundary] <-> Thyminose [cytosol]. t_Thyminose, no gene assigned.
- TRHL [boundary] <-> TRHL [cytosol]. t_TRHL, no gene assigned.
- Uracil [boundary] <-> Uracil [cytosol]. t_Uracil, no gene assigned.
- Uridine [boundary] <-> Uridine [cytosol]. t_Uridine, no gene assigned.
- Mn2+ [boundary] <-> Mn2+ [cytosol]. t_Mn2+, no gene assigned.
- Fumarate [boundary] <-> Fumarate [cytosol]. t_Fumarate, no gene assigned.
- Oxidized glutathione [boundary] <-> Oxidized glutathione [cytosol]. t_Oxidized glutathione, no gene assigned.
- Adenine [boundary] <-> Adenine [cytosol]. t_Adenine, no gene assigned.
- Nicotinamide [boundary] <-> Nicotinamide [cytosol]. t_Nicotinamide, no gene assigned.
- 4-Hydroxybenzoate [boundary] <-> 4-Hydroxybenzoate [cytosol]. t_4-Hydroxybenzoate, no gene assigned.
- Co2+ [boundary] <-> Co2+ [cytosol]. t_Co2+, no gene assigned.
- D-Arabinose [boundary] <-> D-Arabinose [cytosol]. t_D-Arabinose, no gene assigned.
- D-Glutamate [boundary] <-> D-Glutamate [cytosol]. t_D-Glutamate, no gene assigned.
- Nitrate [boundary] <-> Nitrate [cytosol]. t_Nitrate, no gene assigned.
- Chorismate [boundary] <-> Chorismate [cytosol]. t_Chorismate, no gene assigned.
- Folate [boundary] <-> Folate [cytosol]. t_Folate, no gene assigned.
- N-Acetyl-D-mannosamine [boundary] <-> N-Acetyl-D-mannosamine [cytosol]. t_N-Acetyl-D-mannosamine, no gene assigned.
- Siroheme [boundary] <-> Siroheme [cytosol]. t_Siroheme, no gene assigned.
- Menaquinone 7 [boundary] <-> Menaquinone 7 [cytosol]. t_Menaquinone 7, no gene assigned.
- NADH [cytosol] + 5 H+ [cytosol] + Menaquinone 7 [cytosol] -> NAD [cytosol] + mql7 [cytosol] + 4 H+ [extracellularC]. NADH dehydrogenase (menaquinone-7 & 4 protons) (EC 1.6.5.3), no gene assigned.
- NADH [cytosol] + 3 H+ [cytosol] + Menaquinone 7 [cytosol] -> NAD [cytosol] + mql7 [cytosol] + 2 H+ [extracellularC]. NADH dehydrogenase (Menaquinone 7 & 2 protons), no gene assigned.
- 2-Demethylmenaquinone 8 [boundary] <-> 2-Demethylmenaquinone 8 [cytosol]. t_2-Demethylmenaquinone 8, no gene assigned.
- NADH [cytosol] + 2-Demethylmenaquinone 8 [cytosol] + H+ [extracellularC] -> NAD [cytosol] + 2-Demethylmenaquinol 8 [cytosol]. NADH dehydrogenase (demethylmenaquinone-8 & 3 protons) (periplasm) (EC 1.6.5.3), no gene assigned.
- NADH [cytosol] + 3.8 H+ [cytosol] + 2-Demethylmenaquinone 8 [cytosol] -> NAD [cytosol] + 2-Demethylmenaquinol 8 [cytosol] + 2.8 H+ [extracellularC]. NADH dehydrogenase (demethylmenaquinone-8 & 2.8 protons) (EC 1.6.5.3), no gene assigned.
- Menaquinone 8 [boundary] <-> Menaquinone 8 [cytosol]. t_Menaquinone 8, no gene assigned.
- NADH [cytosol] + 4 H+ [cytosol] + Menaquinone 8 [cytosol] -> NAD [cytosol] + Menaquinol 8 [cytosol] + 3 H+ [extracellularC]. NADH dehydrogenase (menaquinone-8 & 3 protons) (periplasm) (EC 1.6.5.3), no gene assigned.
- NADH [cytosol] + 3 H+ [cytosol] + Menaquinone 8 [cytosol] -> NAD [cytosol] + Menaquinol 8 [cytosol] + 2 H+ [extracellularC]. NADH dehydrogenase (menaquinone-8 & 2 protons) (EC 1.6.5.3), no gene assigned.
- Ubiquinone-8 [boundary] <-> Ubiquinone-8 [cytosol]. t_Ubiquinone-8, no gene assigned.
- 2-Oxobutyrate [boundary] <-> 2-Oxobutyrate [cytosol]. t_2-Oxobutyrate, no gene assigned.
- 3MOP [boundary] <-> 3MOP [cytosol]. t_3MOP, no gene assigned.
- ABEE [boundary] <-> ABEE [cytosol]. t_ABEE, no gene assigned.
- Neu5Ac [boundary] <-> Neu5Ac [cytosol]. t_Neu5Ac, no gene assigned.
- Glycerol-3-phosphate [boundary] <-> Glycerol-3-phosphate [cytosol]. t_Glycerol-3-phosphate, no gene assigned.
- H+ [boundary] <-> H+ [cytosol]. t_H+, no gene assigned.
- indol [boundary] <-> indol [cytosol]. t_indol, no gene assigned.
- Nicotinamide ribonucleotide [boundary] <-> Nicotinamide ribonucleotide [cytosol]. t_Nicotinamide ribonucleotide, no gene assigned.
- PAN [boundary] <-> PAN [cytosol]. t_PAN, no gene assigned.
- Pyridoxal phosphate [boundary] <-> Pyridoxal phosphate [cytosol]. t_Pyridoxal phosphate, no gene assigned.
- Zn2+ [boundary] <-> Zn2+ [cytosol]. t_Zn2+, no gene assigned.
- 1,2-Diacyl-sn-glycerol dioctadecanoyl [boundary] <-> 1,2-Diacyl-sn-glycerol dioctadecanoyl [cytosol]. t_1,2-Diacyl-sn-glycerol dioctadecanoyl, no gene assigned.
- meso-2,6-Diaminopimelate [boundary] <-> meso-2,6-Diaminopimelate [cytosol]. t_meso-2,6-Diaminopimelate, no gene assigned.
- L-Serine [boundary] <-> L-Serine [cytosol]. t_L-Serine, no gene assigned.
- D-Fructose [boundary] <-> D-Fructose [cytosol]. t_D-Fructose, no gene assigned.
- D-Mannose [boundary] <-> D-Mannose [cytosol]. t_D-Mannose, no gene assigned.
- Cholesterol [boundary] <-> Cholesterol [cytosol]. t_Cholesterol, no gene assigned.
- beta D-Galactose [boundary] <-> beta D-Galactose [cytosol]. t_beta D-Galactose, no gene assigned.
- L-Fucose [boundary] <-> L-Fucose [cytosol]. t_L-Fucose, no gene assigned.
- Arabinan [boundary] <-> Arabinan [cytosol]. t_Arabinan, no gene assigned.
- Starch [boundary] <-> Starch [cytosol]. t_Starch, no gene assigned.
- octanoate [boundary] <-> octanoate [cytosol]. t_octanoate, no gene assigned.
- Melibiose [boundary] <-> Melibiose [cytosol]. t_Melibiose, no gene assigned.
- Amylose [boundary] <-> Amylose [cytosol]. t_Amylose, no gene assigned.
- Melitose [boundary] <-> Melitose [cytosol]. t_Raffinose_Melitose, no gene assigned.
- Isovaleric acid [boundary] <-> Isovaleric acid [cytosol]. t_Isovaleric_acid, no gene assigned.
- H2O2 [boundary] <-> H2O2 [cytosol]. t_H2O2, no gene assigned.
- NADH [cytosol] + 4 H+ [cytosol] + Ubiquinone-8 [cytosol] -> NAD [cytosol] + Ubiquinol-8 [cytosol] + 3 H+ [extracellularC]. NADH dehydrogenase (ubiquinone-8 & 3 protons) (periplasm) (EC 1.6.5.3), no gene assigned.
- QH2 [cytosol] -> Q [cytosol] + 2 H+ [extracellularC]. NADH:ubiquinone oxidoreductase (EC 1.6.5.3, 1.6.99.3), no gene assigned.
- NADH [cytosol] + 5 H+ [cytosol] + Ubiquinone-8 [cytosol] -> NAD [cytosol] + Ubiquinol-8 [cytosol] + 4 H+ [extracellularC]. NADH dehydrogenase (ubiquinone-8 & 4 protons) (EC 1.6.5.3), no gene assigned.
- NADH [cytosol] + 5 H+ [cytosol] + methylmenaquinone 7 [cytosol] -> NAD [cytosol] + methymenaquinol 7 [cytosol] + 4 H+ [extracellularC]. NADH dehydrogenase (methylmenaquinone-7 & 4 protons) (EC 1.6.5.3), no gene assigned.
- NADH [cytosol] + 4.5 H+ [cytosol] + Ubiquinone-8 [cytosol] -> NAD [cytosol] + Ubiquinol-8 [cytosol] + 3.5 H+ [extracellularC]. NADH dehydrogenase (ubiquinone-8 & 3.5 protons) (EC 1.6.5.3), no gene assigned.
- Sulfite [boundary] <-> Sulfite [cytosol]. t_Sulfite, no gene assigned.